DNA replication in Oceanobacillus picturae

Class: Genetic information processing. Proteins placed by automatic annotation (unreviewed entries).

Member: ribonucleoside-diphosphate reductase (EC 1.17.4.1). Genes: nrdE2 (BN988_03103, W9ANS2), nrdB (BN988_03101, W9BE64)
  a 2'-deoxyribonucleoside 5'-diphosphate + [thioredoxin]-disulfide + H2O = a ribonucleoside 5'-diphosphate + [thioredoxin]-dithiol [RHEA:23252]
